Glyoxylate cycle in Intestinirhabdus alba

Class: Carbohydrate metabolism. Proteins placed by automatic annotation (unreviewed entries).

Sub-pathway: (S)-malate from isocitrate
Step 2 of 2: malate synthase (EC 2.3.3.9). Genes: aceB (GJV78_20335, A0A6L6IRG5)
  glyoxylate + acetyl-CoA + H2O = (S)-malate + CoA + H(+) [RHEA:18181]
